Organism: Advenella incenata. Proteins placed by automatic annotation (unreviewed entries).

Member: 3-hydroxyisobutyrate dehydrogenase (EC 1.1.1.31). Genes: EV681_3665 (A0A4Q7VDD0)
  3-hydroxy-2-methylpropanoate + NAD(+) = 2-methyl-3-oxopropanoate + NADH + H(+) [RHEA:17681]

Pathway: L-valine degradation (amino-acid degradation) in Advenella incenata.
